Organism: Vicingaceae bacterium, genome GCA_030584125.1 (Bacteroidota); 7 of 12 orthologous groups of one pathway present.

- ribA, GTP cyclohydrolase II (COG0807; EC 3.5.4.25): QY303_07990 (WKZ74085.1, 403 aa)
- RibD1, Diaminohydroxyphosphoribosylaminopyrimidine deaminase (COG0117; EC 3.5.4.26): QY303_08260 (WKZ74139.1, 345 aa)
- RibD2, 5-amino-6-(5-phosphoribosylamino)uracil reductase (COG1985; EC 1.1.1.193): QY303_08260 (WKZ74139.1, 345 aa)
- RibB, 3,4-dihydroxy-2-butanone 4-phosphate synthase (COG0108; EC 4.1.99.12): QY303_07990 (WKZ74085.1, 403 aa)
- RibE, 6,7-dimethyl-8-ribityllumazine synthase (COG0054; EC 2.5.1.78): QY303_05835 (WKZ76415.1, 164 aa)
- RibC, Riboflavin synthase (COG0307; EC 2.5.1.9): QY303_06680 (WKZ76579.1, 202 aa)
- RibF1, FAD synthase (COG0196; EC 2.7.7.2): QY303_11630 (WKZ74787.1, 306 aa)
Not found in this genome: gch3 (COG2429), ArfB (COG1402), RibCA (COG1731), RifK (COG1339), RibL (COG0615)

Pathway or system: Riboflavin/FAD biosynthesis.
